XMP biosynthesis via de novo pathway in Paraburkholderia megapolitana

Class: Purine metabolism. Proteins placed by automatic annotation (unreviewed entries).

Sub-pathway: XMP from IMP
Step 1 of 1: IMP dehydrogenase (EC 1.1.1.205). Genes: guaB (SAMN05192543_105283, A0A1I3N8A0)
  IMP + NAD(+) + H2O = XMP + NADH + H(+) [RHEA:11708]
